MapMan bin: Cell cycle organisation > organellar DNA replication > genome stability maintenance > RecA-activity modulator (RecX)
Species: Brassica oleracea
Database: MapMan bin assignment (PLAZA 5.0)
Identifier: 13.5.8.3
Parent bin: Cell cycle organisation > organellar DNA replication > genome stability maintenance

Genes assigned to this bin (1):
- BolC1t05128H
